# Protein homeostasis > proteolysis > metallopeptidase activities > M16 families

Organism: Fragaria vesca
Source: MapMan bin assignment (PLAZA 5.0)

Protein homeostasis > proteolysis > metallopeptidase activities > M16 families > peptidase (PQQL-like) (1):
FvH4_1g06790

Protein homeostasis > proteolysis > metallopeptidase activities > M16 families > peptidase (Nardilysin-like) (8):
FvH4_3g40361, FvH4_3g40370, FvH4_3g40410, FvH4_3g40412, FvH4_3g40413, FvH4_3g40440, FvH4_5g00310, FvH4_6g23690

Identifier: 19.4.5.4
Parent bin: Protein homeostasis > proteolysis > metallopeptidase activities
Child terms with annotated genes: Protein homeostasis > proteolysis > metallopeptidase activities > M16 families > peptidase (PQQL-like) (1); Protein homeostasis > proteolysis > metallopeptidase activities > M16 families > peptidase (Nardilysin-like) (8)
